A KEGG organism pathway
Organism: Flagellimonas sp. CMM7 (Prokaryotes > Bacteria > Bacteroidota > Flagellimonas)
Projected from a reference pathway through KEGG orthologs, so not all of it need apply to this organism.

## Genes
  recJ (LV704_09415): single-stranded-DNA-specific exonuclease RecJ [K07462; EC 3.1.-.-]
  ssb (LV704_00645): single-stranded DNA-binding protein [K03111]
  ssb (LV704_01095): single-stranded DNA-binding protein [K03111]
  ssb (LV704_06840): single-stranded DNA-binding protein [K03111]
  ssb (LV704_10365): single-stranded DNA-binding protein [K03111]
  ssb (LV704_13055): single-stranded DNA-binding protein [K03111]
  ssb (LV704_13970): single-stranded DNA-binding protein [K03111]
  LV704_15065: DNA replication/repair protein RecF [K03629]
  recO (LV704_09975): DNA repair protein RecO [K03584]
  recR (LV704_02830): recombination mediator RecR [K06187]
  recA (LV704_08225): recombinase RecA [K03553]
  polA (LV704_05080): DNA polymerase I [K02335; EC 2.7.7.7]
  ruvA (LV704_04945): Holliday junction branch migration protein RuvA [K03550]
  ruvB (LV704_04965): Holliday junction branch migration DNA helicase RuvB [K03551; EC 5.6.2.4]
  ruvC (LV704_05860): crossover junction endodeoxyribonuclease RuvC [K01159; EC 3.1.21.10]
  recG (LV704_17240): ATP-dependent DNA helicase RecG [K03655; EC 5.6.2.4]
  dnaE (LV704_05945): DNA polymerase III subunit alpha [K02337; EC 2.7.7.7]
  dnaN (LV704_19575): DNA polymerase III subunit beta [K02338; EC 2.7.7.7]
  LV704_01295: DNA polymerase III subunit gamma/tau [K02343; EC 2.7.7.7]
  holA (LV704_17315): DNA polymerase III subunit delta [K02340; EC 2.7.7.7]
  LV704_08705: DNA polymerase III subunit delta' [K02341; EC 2.7.7.7]
  LV704_02815: 3'-5' exonuclease [K02342; EC 2.7.7.7]
  LV704_16600: GIY-YIG nuclease family protein [K02342; EC 2.7.7.7]
  priA (LV704_16290): primosomal protein N' [K04066; EC 5.6.2.4]

This pathway is Homologous recombination - Flagellimonas sp. CMM7.
KEGG pathway flb03440
Class: Genetic Information Processing > Replication and repair
